MapMan bin: Carbohydrate metabolism > starch metabolism > biosynthesis > ISA1-ISA2 isoamylase-type starch debranching complex
Species: Micromonas commoda
Database: MapMan bin assignment (PLAZA 5.0)
Identifier: 3.2.2.6
Parent bin: Carbohydrate metabolism > starch metabolism > biosynthesis
Child terms with annotated genes: Carbohydrate metabolism > starch metabolism > biosynthesis > ISA1-ISA2 isoamylase-type starch debranching complex > component ISA1 (1)

Carbohydrate metabolism > starch metabolism > biosynthesis > ISA1-ISA2 isoamylase-type starch debranching complex > component ISA1 (1):
- MCO12G264
